A KEGG organism pathway
Organism: Rickettsia endosymbiont of Cimex lectularius (Prokaryotes > Bacteria > Alphaproteobacteria > Rickettsia)
Projected from a reference pathway through KEGG orthologs, so not all of it need apply to this organism.

[Reactions]
- trans-Hexadec-2-enoyl-CoA <=> (S)-3-Hydroxyhexadecanoyl-CoA. (S)-3-Hydroxyhexadecanoyl-CoA <=> trans-Hexadec-2-enoyl-CoA + H2O (R04738, EC 4.2.1.17). Catalysed by 3-hydroxyacyl-CoA dehydrogenase / enoyl-CoA hydratase / 3-hydroxybutyryl-CoA epimerase: LF884_03985.
- (S)-3-Hydroxyhexadecanoyl-CoA <=> 3-Oxopalmitoyl-CoA. (S)-3-Hydroxyhexadecanoyl-CoA + NAD+ <=> 3-Oxopalmitoyl-CoA + NADH + H+ (R04737, EC 1.1.1.35). Catalysed by 3-hydroxyacyl-CoA dehydrogenase / enoyl-CoA hydratase / 3-hydroxybutyryl-CoA epimerase: LF884_03985.
- trans-Tetradec-2-enoyl-CoA <=> (S)-3-Hydroxytetradecanoyl-CoA. (S)-3-Hydroxytetradecanoyl-CoA <=> trans-Tetradec-2-enoyl-CoA + H2O (R04740, EC 4.2.1.17). Catalysed by 3-hydroxyacyl-CoA dehydrogenase / enoyl-CoA hydratase / 3-hydroxybutyryl-CoA epimerase: LF884_03985.
- (S)-3-Hydroxytetradecanoyl-CoA <=> 3-Oxotetradecanoyl-CoA. (S)-3-Hydroxytetradecanoyl-CoA + NAD+ <=> 3-Oxotetradecanoyl-CoA + NADH (R04739, EC 1.1.1.35). Catalysed by 3-hydroxyacyl-CoA dehydrogenase / enoyl-CoA hydratase / 3-hydroxybutyryl-CoA epimerase: LF884_03985.
- 2-trans-Dodecenoyl-CoA <=> (S)-3-Hydroxydodecanoyl-CoA. (S)-3-Hydroxydodecanoyl-CoA <=> 2-trans-Dodecenoyl-CoA + H2O (R04170, EC 4.2.1.17). Catalysed by 3-hydroxyacyl-CoA dehydrogenase / enoyl-CoA hydratase / 3-hydroxybutyryl-CoA epimerase: LF884_03985.
- (S)-3-Hydroxydodecanoyl-CoA <=> 3-Oxododecanoyl-CoA. (S)-3-Hydroxydodecanoyl-CoA + NAD+ <=> 3-Oxododecanoyl-CoA + NADH + H+ (R04741, EC 1.1.1.35). Catalysed by 3-hydroxyacyl-CoA dehydrogenase / enoyl-CoA hydratase / 3-hydroxybutyryl-CoA epimerase: LF884_03985.
- trans-Dec-2-enoyl-CoA <=> (S)-Hydroxydecanoyl-CoA. (S)-Hydroxydecanoyl-CoA <=> trans-Dec-2-enoyl-CoA + H2O (R04744, EC 4.2.1.17). Catalysed by 3-hydroxyacyl-CoA dehydrogenase / enoyl-CoA hydratase / 3-hydroxybutyryl-CoA epimerase: LF884_03985.
- trans-Oct-2-enoyl-CoA <=> (S)-3-Hydroxyoctanoyl-CoA. (S)-3-Hydroxyoctanoyl-CoA <=> trans-Oct-2-enoyl-CoA + H2O (R04746, EC 4.2.1.17). Catalysed by 3-hydroxyacyl-CoA dehydrogenase / enoyl-CoA hydratase / 3-hydroxybutyryl-CoA epimerase: LF884_03985.
- (S)-3-Hydroxyoctanoyl-CoA <=> 3-Oxooctanoyl-CoA. (S)-3-Hydroxyoctanoyl-CoA + NAD+ <=> 3-Oxooctanoyl-CoA + NADH + H+ (R04745, EC 1.1.1.35). Catalysed by 3-hydroxyacyl-CoA dehydrogenase / enoyl-CoA hydratase / 3-hydroxybutyryl-CoA epimerase: LF884_03985.
- trans-Hex-2-enoyl-CoA <=> (S)-Hydroxyhexanoyl-CoA. (S)-Hydroxyhexanoyl-CoA <=> trans-Hex-2-enoyl-CoA + H2O (R04749, EC 4.2.1.17). Catalysed by 3-hydroxyacyl-CoA dehydrogenase / enoyl-CoA hydratase / 3-hydroxybutyryl-CoA epimerase: LF884_03985.
- (S)-Hydroxyhexanoyl-CoA <=> 3-Oxohexanoyl-CoA. (S)-Hydroxyhexanoyl-CoA + NAD+ <=> 3-Oxohexanoyl-CoA + NADH + H+ (R04748, EC 1.1.1.35). Catalysed by 3-hydroxyacyl-CoA dehydrogenase / enoyl-CoA hydratase / 3-hydroxybutyryl-CoA epimerase: LF884_03985.
- 3-Oxohexanoyl-CoA <=> Butanoyl-CoA + Acetyl-CoA. Acetyl-CoA + Butanoyl-CoA <=> CoA + 3-Oxohexanoyl-CoA (R01177, EC 2.3.1.9). Catalysed by acetyl-CoA C-acetyltransferase: LF884_01545.
- Crotonoyl-CoA <=> (S)-3-Hydroxybutanoyl-CoA. (S)-3-Hydroxybutanoyl-CoA <=> Crotonoyl-CoA + H2O (R03026, EC 4.2.1.17). Catalysed by 3-hydroxyacyl-CoA dehydrogenase / enoyl-CoA hydratase / 3-hydroxybutyryl-CoA epimerase: LF884_03985.
- (S)-3-Hydroxybutanoyl-CoA <=> Acetoacetyl-CoA. (S)-3-Hydroxybutanoyl-CoA + NAD+ <=> Acetoacetyl-CoA + NADH + H+ (R01975, EC 1.1.1.35). Catalysed by 3-hydroxyacyl-CoA dehydrogenase / enoyl-CoA hydratase / 3-hydroxybutyryl-CoA epimerase: LF884_03985.
- Acetoacetyl-CoA <=> Acetyl-CoA. 2 Acetyl-CoA <=> CoA + Acetoacetyl-CoA (R00238, EC 2.3.1.9). Catalysed by acetyl-CoA C-acetyltransferase: LF884_01545.
- (S)-3-Hydroxybutanoyl-CoA <=> (R)-3-Hydroxybutanoyl-CoA (R03276, EC 5.1.2.3). Catalysed by 3-hydroxyacyl-CoA dehydrogenase / enoyl-CoA hydratase / 3-hydroxybutyryl-CoA epimerase: LF884_03985.

This pathway is Fatty acid degradation - Rickettsia endosymbiont of Cimex lectularius.
KEGG pathway rex00071
Class: Metabolism > Lipid metabolism
